Pathway: Taurine and hypotaurine metabolism - Mixta gaviniae
KEGG pathway pgz00430
Organism: Mixta gaviniae (Prokaryotes > Bacteria > Enterobacteria > Mixta)
Genes are placed on KEGG's reference pathway by orthology. The organism may not use every step.
Class: Metabolism > Metabolism of other amino acids

## Phosphate acetyltransferase-acetate kinase pathway, acetyl-CoA => acetate (module M00579, complete in this genome)
1. Acetyl-CoA <=> Acetyl phosphate. Acetyl-CoA + Orthophosphate <=> CoA + Acetyl phosphate (R00230, EC 2.3.1.8). Catalysed by phosphate acetyltransferase: C2E15_14510.
2. Acetyl phosphate <=> Acetate. ATP + Acetate <=> ADP + Acetyl phosphate (R00315, EC 2.7.2.1). Catalysed by acetate kinase: C2E15_14505.

## Further reactions
Taurine => 5-L-Glutamyl-taurine. (5-L-Glutamyl)-peptide + Taurine <=> Peptide + 5-L-Glutamyl-taurine (R01687, EC 2.3.2.2). Catalysed by gamma-glutamyltranspeptidase / glutathione hydrolase: C2E15_01600.
Taurine => Aminoacetaldehyde + Sulfite. Taurine + 2-Oxoglutarate + Oxygen <=> Sulfite + Aminoacetaldehyde + Succinate + CO2 (R05320, EC 1.14.11.17). Catalysed by taurine dioxygenase: C2E15_01970.

## Modules complete in this genome
Phosphate acetyltransferase-acetate kinase pathway, acetyl-CoA => acetate (M00579)
